EMBL GEMs Sulfurospirillum arcachonense DSM 9755: TCA cycle
Organism: Sulfurospirillum arcachonense DSM 9755
3 reactions and 5 genes.
The model file names no subsystems; reactions are grouped by the subsystem or pathway that their identifiers have in BiGG, VMH, KEGG or MetaCyc, so a group may be only a fragment of its pathway.

- Nicotinamide adenine dinucleotide + Dihydrolipoamide → H+ + Nicotinamide adenine dinucleotide - reduced + Lipoamide in the cytosol. Pyruvate dehydrogenase (dihydrolipoamide dehydrogenase) reversible (EC 1.8.1.4), encoded by WP_024954562.1.
- Fumarate + Menaquinol 6 → Succinate + Menaquinone 6 in the cytosol. FRD5 (EC 1.3.99.1), encoded by WP_024955286.1 and WP_024955287.1 and WP_024955288.1.
- L-Malate + Menaquinone 6 → Oxaloacetate + Menaquinol 6 in the cytosol. MDH4 (EC 1.1.99.16), encoded by WP_024953796.1.

Genes: WP_024955286.1, WP_024955287.1, WP_024955288.1, WP_024953796.1, WP_024954562.1